# Tryptophan metabolism - Xiphias gladius (swordfish)
KEGG pathway xgl00380
Organism: Xiphias gladius (swordfish) (Eukaryotes > Animals > Fishes > other Teleostei)
Projected from a reference pathway through KEGG orthologs, so not all of it need apply to this organism.
Class: Metabolism > Amino acid metabolism

[Tryptophan metabolism, tryptophan => kynurenine => 2-aminomuconate (module M00038, complete in this genome)]
Step 1: L-Tryptophan => L-Formylkynurenine. L-Tryptophan + Oxygen <=> L-Formylkynurenine (R00678, EC 1.13.11.11, 1.13.11.52). Catalysed by tryptophan 2,3-dioxygenase: tdo2a (120785081); indoleamine 2,3-dioxygenase: 120796675, ido1 (120804813).
Step 2: L-Formylkynurenine => L-Kynurenine. L-Formylkynurenine + H2O <=> Formate + L-Kynurenine (R01959, EC 3.5.1.9). Catalysed by arylformamidase: afmid (120800242).
Step 3: L-Kynurenine => 3-Hydroxy-L-kynurenine. L-Kynurenine + Oxygen + NADPH + H+ <=> 3-Hydroxy-L-kynurenine + NADP+ + H2O (R01960, EC 1.14.13.9). Catalysed by kynurenine 3-monooxygenase: 120796444.
Step 4: 3-Hydroxy-L-kynurenine => 3-Hydroxyanthranilate. 3-Hydroxy-L-kynurenine + H2O <=> 3-Hydroxyanthranilate + L-Alanine (R02668, EC 3.7.1.3). Catalysed by kynureninase: kynu (120798352).
Step 5: 3-Hydroxyanthranilate => 2-Amino-3-carboxymuconate semialdehyde. 3-Hydroxyanthranilate + Oxygen <=> 2-Amino-3-carboxymuconate semialdehyde (R02665, EC 1.13.11.6). Catalysed by 3-hydroxyanthranilate 3,4-dioxygenase: haao (120796047).
Step 6: 2-Amino-3-carboxymuconate semialdehyde => 2-Aminomuconate semialdehyde. 2-Amino-3-carboxymuconate semialdehyde <=> 2-Aminomuconate semialdehyde + CO2 (R04323, EC 4.1.1.45). Catalysed by aminocarboxymuconate-semialdehyde decarboxylase: acmsd (120801196).
Step 7: 2-Aminomuconate semialdehyde => 2-Aminomuconate. 2-Aminomuconate semialdehyde + NAD+ + H2O <=> 2-Aminomuconate + H+ + NADH (R03889, EC 1.2.1.32). Catalysed by aminomuconate-semialdehyde dehydrogenase: aldh8a1 (120789258).

[Melatonin biosynthesis, animals, tryptophan => serotonin => melatonin (module M00037, complete in this genome)]
Step 1: L-Tryptophan => 5-Hydroxy-L-tryptophan. Tetrahydrobiopterin + L-Tryptophan + Oxygen <=> 5-Hydroxy-L-tryptophan + Dihydrobiopterin + H2O (R01814, EC 1.14.16.4). Catalysed by tryptophan 5-monooxygenase: tph2 (120793262), tph1a (120793556).
Step 2: 5-Hydroxy-L-tryptophan => Serotonin. 5-Hydroxy-L-tryptophan <=> Serotonin + CO2 (R02701, EC 4.1.1.28). Catalysed by aromatic-L-amino-acid/L-tryptophan decarboxylase: ddc (120783751).
Step 3: Serotonin => N-Acetylserotonin. Acetyl-CoA + Serotonin <=> CoA + N-Acetylserotonin (R02911, EC 2.3.1.87). Catalysed by arylalkylamine N-acetyltransferase: aanat2 (120787793), aanat1 (120787961).
Step 4: N-Acetylserotonin => Melatonin. S-Adenosyl-L-methionine + N-Acetylserotonin <=> S-Adenosyl-L-homocysteine + Melatonin (R03130, EC 2.1.1.4). Catalysed by acetylserotonin O-methyltransferase: asmt2 (120795101), asmt (120801723).

[Further reactions]
- L-Tryptophan => Tryptamine. L-Tryptophan <=> Tryptamine + CO2 (R00685, EC 4.1.1.105, 4.1.1.28). Catalysed by aromatic-L-amino-acid/L-tryptophan decarboxylase: ddc.
- 3-Hydroxyanthranilate => Cinnavalininate. 2 3-Hydroxyanthranilate + 4 Oxygen <=> Cinnavalininate + 2 Superoxide + 2 Hydrogen peroxide + 2 H+ (R02670, EC 1.11.1.6). Catalysed by catalase: cat (120793108).
- Indole-3-acetaldehyde => Indole-3-acetate. Indole-3-acetaldehyde + NAD+ + H2O <=> Indole-3-acetate + NADH + H+ (R02678, EC 1.2.1.3). Catalysed by aldehyde dehydrogenase (NAD+): 120783888, aldh16a1 (120788374), 120792071, aldh3a2b (120802386); aldehyde dehydrogenase family 9 member A1: aldh9a1a.1 (120790502), aldh9a1b (120799386); aldehyde dehydrogenase family 7 member A1: aldh7a1 (120790806).
- L-Tryptophan => Indolepyruvate. L-Tryptophan + H2O + Oxygen <=> Indolepyruvate + Ammonia + Hydrogen peroxide (R00677, EC 1.4.3.2). Catalysed by L-amino-acid oxidase: il4i1 (120792272), 120797257.
- L-Formylkynurenine => Formylanthranilate. L-Formylkynurenine + H2O <=> Formylanthranilate + L-Alanine (R03936, EC 3.7.1.3). Catalysed by kynureninase: kynu.
- Formylanthranilate => Anthranilate. Formylanthranilate + H2O <=> Formate + Anthranilate (R00988, EC 3.5.1.9). Catalysed by arylformamidase: afmid.
- L-Kynurenine => Anthranilate. L-Kynurenine + H2O <=> Anthranilate + L-Alanine (R00987, EC 3.7.1.3). Catalysed by kynureninase: kynu.
- L-Kynurenine => 4-(2-Aminophenyl)-2,4-dioxobutanoate. L-Kynurenine + 2-Oxoglutarate <=> 4-(2-Aminophenyl)-2,4-dioxobutanoate + L-Glutamate (R01956, EC 2.6.1.7). Catalysed by kynurenine---oxoglutarate transaminase / cysteine-S-conjugate beta-lyase / glutamine---phenylpyruvate transaminase: 120791385, kyat1 (120806273); kynurenine/2-aminoadipate aminotransferase: aadat (120797772).
- 3-Hydroxy-L-kynurenine => 4-(2-Amino-3-hydroxyphenyl)-2,4-dioxobutanoate. 3-Hydroxy-L-kynurenine + 2-Oxoglutarate <=> 4-(2-Amino-3-hydroxyphenyl)-2,4-dioxobutanoate + L-Glutamate (R04171, EC 2.6.1.7). Catalysed by kynurenine---oxoglutarate transaminase / cysteine-S-conjugate beta-lyase / glutamine---phenylpyruvate transaminase: 120791385, kyat1; kynurenine/2-aminoadipate aminotransferase: aadat.
- 3-Hydroxykynurenamine => 4,8-Dihydroxyquinoline. 3-Hydroxykynurenamine + Oxygen <=> 4,8-Dihydroxyquinoline + Ammonia + Hydrogen peroxide (R04907, EC 1.4.3.4). Catalysed by monoamine oxidase: maoa (120801353), si:ch211-127i16.2 (120806676).
- 2-Oxoadipate => Glutaryl-CoA. 2-Oxoadipate + CoA + NAD+ <=> Glutaryl-CoA + CO2 + NADH + H+ (R01933, EC 1.2.1.-). Catalysed by dihydrolipoyl dehydrogenase: dldh (120793424); 2-oxoglutarate dehydrogenase E2 component (dihydrolipoamide succinyltransferase): 120788976, dlst (120795822); 2-oxoadipate dehydrogenase E1 component: dhtkd1 (120793241).
- Glutaryl-CoA => Crotonoyl-CoA. Glutaryl-CoA + Electron-transferring flavoprotein <=> Crotonoyl-CoA + Reduced electron-transferring flavoprotein + CO2 (R02488, EC 1.3.8.6). Catalysed by glutaryl-CoA dehydrogenase: 120788395, gcdha (120800964).
- Crotonoyl-CoA => (S)-3-Hydroxybutanoyl-CoA. (S)-3-Hydroxybutanoyl-CoA <=> Crotonoyl-CoA + H2O (R03026, EC 4.2.1.17). Catalysed by enoyl-CoA hydratase: echs1 (120796081); enoyl-CoA hydratase / 3-hydroxyacyl-CoA dehydrogenase / 3,2-trans-enoyl-CoA isomerase: ehhadh (120802001); enoyl-CoA hydratase / long-chain 3-hydroxyacyl-CoA dehydrogenase: hadhab (120795237).
- (S)-3-Hydroxybutanoyl-CoA => Acetoacetyl-CoA. (S)-3-Hydroxybutanoyl-CoA + NAD+ <=> Acetoacetyl-CoA + NADH + H+ (R01975, EC 1.1.1.35). Catalysed by 3-hydroxyacyl-CoA dehydrogenase: hadh (120800218); enoyl-CoA hydratase / 3-hydroxyacyl-CoA dehydrogenase / 3,2-trans-enoyl-CoA isomerase: ehhadh.
- Acetoacetyl-CoA => Acetyl-CoA. 2 Acetyl-CoA <=> CoA + Acetoacetyl-CoA (R00238, EC 2.3.1.9). Catalysed by acetyl-CoA C-acetyltransferase: acat2 (120789026), acat1 (120802394).
- 5-Hydroxy-L-tryptophan => 5-Hydroxy-N-formylkynurenine. 5-Hydroxy-L-tryptophan + Oxygen <=> 5-Hydroxy-N-formylkynurenine (R02702, EC 1.13.11.52). Catalysed by indoleamine 2,3-dioxygenase: 120796675, ido1.
- 5-Hydroxy-N-formylkynurenine => 5-Hydroxykynurenine. 5-Hydroxy-N-formylkynurenine + H2O <=> 5-Hydroxykynurenine + Formate (R04911, EC 3.5.1.9). Catalysed by arylformamidase: afmid.
- 5-Hydroxykynurenine => 5-Hydroxykynurenamine. 5-Hydroxykynurenamine + CO2 <=> 5-Hydroxykynurenine (R04909, EC 4.1.1.28). Catalysed by aromatic-L-amino-acid/L-tryptophan decarboxylase: ddc.
- 5-Hydroxykynurenamine => 4,6-Dihydroxyquinoline. 5-Hydroxykynurenamine + H2O + Oxygen <=> 4,6-Dihydroxyquinoline + Ammonia + Hydrogen peroxide + H2O (R04908, EC 1.4.3.4). Catalysed by monoamine oxidase: maoa, si:ch211-127i16.2.
- Serotonin => 5-Hydroxyindoleacetaldehyde. Serotonin + H2O + Oxygen <=> 5-Hydroxyindoleacetaldehyde + Ammonia + Hydrogen peroxide (R02908, EC 1.4.3.4). Catalysed by monoamine oxidase: maoa, si:ch211-127i16.2.
- 5-Hydroxyindoleacetaldehyde => 5-Hydroxyindoleacetate. 5-Hydroxyindoleacetaldehyde + NAD+ + H2O <=> 5-Hydroxyindoleacetate + H+ + NADH (R04903, EC 1.2.1.3). Catalysed by aldehyde dehydrogenase (NAD+): 120783888, aldh16a1, 120792071, aldh3a2b; aldehyde dehydrogenase family 9 member A1: aldh9a1a.1, aldh9a1b; aldehyde dehydrogenase family 7 member A1: aldh7a1.
- 5-Hydroxyindoleacetate => 5-Methoxyindoleacetate. S-Adenosyl-L-methionine + 5-Hydroxyindoleacetate <=> S-Adenosyl-L-homocysteine + 5-Methoxyindoleacetate (R04905, EC 2.1.1.4). Catalysed by acetylserotonin O-methyltransferase: asmt2, asmt.
- 5-Hydroxyindoleacetaldehyde => 5-Hydroxyindoleacetate. 5-Hydroxyindoleacetaldehyde + Oxygen + H2O <=> 5-Hydroxyindoleacetate + Hydrogen peroxide (R04904, EC 1.2.3.1). Catalysed by aldehyde oxidase: aox6 (120798313).
- Serotonin => Formyl-5-hydroxykynurenamine. Serotonin + Oxygen <=> Formyl-5-hydroxykynurenamine (R02909, EC 1.13.11.52). Catalysed by indoleamine 2,3-dioxygenase: 120796675, ido1.
- Melatonin => Formyl-N-acetyl-5-methoxykynurenamine. Melatonin + Oxygen <=> Formyl-N-acetyl-5-methoxykynurenamine (R03628, EC 1.13.11.52). Catalysed by indoleamine 2,3-dioxygenase: 120796675, ido1.
- Melatonin => 6-Hydroxymelatonin. Melatonin + [Reduced NADPH---hemoprotein reductase] + Oxygen <=> 6-Hydroxymelatonin + [Oxidized NADPH---hemoprotein reductase] + H2O (R03629, EC 1.14.14.1). Catalysed by cytochrome P450 family 1 subfamily B1: cyp1b1 (120796037).
- Tryptamine => Indole-3-acetaldehyde. Tryptamine + H2O + Oxygen <=> Indole-3-acetaldehyde + Ammonia + Hydrogen peroxide (R02173, EC 1.4.3.22, 1.4.3.4). Catalysed by monoamine oxidase: maoa, si:ch211-127i16.2; diamine oxidase: aoc1 (120789767).

[Modules complete in this genome]
- Melatonin biosynthesis, animals, tryptophan => serotonin => melatonin (M00037)
- Tryptophan metabolism, tryptophan => kynurenine => 2-aminomuconate (M00038)
- NAD biosynthesis, tryptophan => quinolinate => NAD (M00912)
